A KEGG organism pathway
Organism: Thermotoga maritima MSB8 (Prokaryotes > Bacteria > Thermotogota > Thermotoga)
Projected from a reference pathway through KEGG orthologs, so not all of it need apply to this organism.

Reactions
  Phenylpyruvate <=> L-Phenylalanine. L-Phenylalanine + 2-Oxoglutarate <=> Phenylpyruvate + L-Glutamate (R00694, EC 2.6.1.1, 2.6.1.9). Catalysed by aspartate aminotransferase: THEMA_05750, THEMA_08060; histidinol-phosphate aminotransferase: THEMA_09160.
  2-Phenylacetamide => Phenylacetic acid. 2-Phenylacetamide + H2O <=> Phenylacetic acid + Ammonia (R02540, EC 3.5.1.4). Catalysed by amidase: THEMA_04210.

This pathway is Phenylalanine metabolism - Thermotoga maritima MSB8.
KEGG pathway tmi00360
Class: Metabolism > Amino acid metabolism
